Thiamine diphosphate biosynthesis in Streptomyces glaucescens

Class: Cofactor biosynthesis. Proteins placed by automatic annotation (unreviewed entries).

Sub-pathway: 4-amino-2-methyl-5-diphosphomethylpyrimidine from 5-amino-1-(5-phospho-D-ribosyl)imidazole
Step 2 of 3: hydroxymethylpyrimidine kinase (EC 2.7.1.49); phosphooxymethylpyrimidine kinase (EC 2.7.4.7). Genes: thiD (SGLAU_23970, A0A089X9V3)
  4-amino-5-hydroxymethyl-2-methylpyrimidine + ATP = 4-amino-2-methyl-5-(phosphooxymethyl)pyrimidine + ADP + H(+) [RHEA:23096]
  4-amino-2-methyl-5-(phosphooxymethyl)pyrimidine + ATP = 4-amino-2-methyl-5-(diphosphooxymethyl)pyrimidine + ADP [RHEA:19893]

Sub-pathway: thiamine phosphate from 4-amino-2-methyl-5-diphosphomethylpyrimidine and 4-methyl-5-(2-phosphoethyl)-thiazole
Step 1 of 1: thiamine phosphate synthase (EC 2.5.1.3). Genes: thiE (SGLAU_09580, A0A089X7V9)
  2-(2-carboxy-4-methylthiazol-5-yl)ethyl phosphate + 4-amino-2-methyl-5-(diphosphooxymethyl)pyrimidine + 2 H(+) = thiamine phosphate + CO2 + diphosphate [RHEA:47848]
  2-[(2R,5Z)-2-carboxy-4-methylthiazol-5(2H)-ylidene]ethyl phosphate + 4-amino-2-methyl-5-(diphosphooxymethyl)pyrimidine + 2 H(+) = thiamine phosphate + CO2 + diphosphate [RHEA:47844]
  4-methyl-5-(2-phosphooxyethyl)-thiazole + 4-amino-2-methyl-5-(diphosphooxymethyl)pyrimidine + H(+) = thiamine phosphate + diphosphate [RHEA:22328]

Sub-pathway: thiamine diphosphate from thiamine phosphate
Step 1 of 1: thiamine-phosphate kinase (EC 2.7.4.16). Genes: thiL (SGLAU_23965, A0A089XFQ1)
  thiamine phosphate + ATP = thiamine diphosphate + ADP [RHEA:15913]

Not placed at a step:
Member: glycine oxidase (EC 1.4.3.19). Genes: SGLAU_09600 (A0A089YWF5)
  glycine + O2 + H2O = glyoxylate + H2O2 + NH4(+) [RHEA:11532]
Member: phosphomethylpyrimidine synthase (EC 4.1.99.17). Genes: thiC (SGLAU_16785, A0A089X807)
  5-amino-1-(5-phospho-beta-D-ribosyl)imidazole + S-adenosyl-L-methionine = 4-amino-2-methyl-5-(phosphooxymethyl)pyrimidine + CO + 5'-deoxyadenosine + formate + L-methionine + 3 H(+) [RHEA:24840]
Member: thiazole synthase (EC 2.8.1.10). Genes: thiG (SGLAU_09610, A0A089X2D5)
  [ThiS sulfur-carrier protein]-C-terminal-Gly-aminoethanethioate + 2-iminoacetate + 1-deoxy-D-xylulose 5-phosphate = [ThiS sulfur-carrier protein]-C-terminal Gly-Gly + 2-[(2R,5Z)-2-carboxy-4-methylthiazol-5(2H)-ylidene]ethyl phosphate + 2 H2O + H(+) [RHEA:26297]
